A KEGG organism pathway
Organism: Gasterosteus aculeatus (three-spined stickleback) (Eukaryotes > Animals > Fishes > other Teleostei)
Derived from the reference map by orthology, which does not show that the pathway is active here.

Reaction sequence 1
1) Ammonia => Carbamoyl phosphate. 2 ATP + Ammonia + CO2 + H2O <=> 2 ADP + Orthophosphate + Carbamoyl phosphate (R00149, EC 6.3.4.16). Catalysed by carbamoyl-phosphate synthase (ammonia): cps1 (120834388).
2) Carbamoyl phosphate + L-Ornithine => L-Citrulline. Carbamoyl phosphate + L-Ornithine <=> Orthophosphate + L-Citrulline (R01398, EC 2.1.3.3). Catalysed by ornithine carbamoyltransferase: otc (120834369).
3) L-Citrulline + L-Aspartate => N-(L-Arginino)succinate. ATP + L-Citrulline + L-Aspartate <=> AMP + Diphosphate + N-(L-Arginino)succinate (R01954, EC 6.3.4.5). Catalysed by argininosuccinate synthase: ass1 (120832096).
4) N-(L-Arginino)succinate => L-Arginine + Fumarate. N-(L-Arginino)succinate <=> Fumarate + L-Arginine (R01086, EC 4.3.2.1). Catalysed by argininosuccinate lyase: asl (120821783).
5) L-Arginine => L-Ornithine + Urea. L-Arginine + H2O <=> L-Ornithine + Urea (R00551, EC 3.5.3.1). Catalysed by arginase: arg2 (120832956), arg1 (120819614).

Reaction sequence 2 (genes listed for only part of it)
1) Ammonia => L-Glutamine. ATP + L-Glutamate + Ammonia <=> ADP + Orthophosphate + L-Glutamine (R00253, EC 6.3.1.2). Catalysed by glutamine synthetase: 120832202, glulb (120823520), glula (120815771).
2) L-Glutamine => Carbamoyl phosphate. 2 ATP + L-Glutamine + HCO3- + H2O <=> 2 ADP + Orthophosphate + L-Glutamate + Carbamoyl phosphate (R00575, EC 6.3.5.5). Catalysed by carbamoyl-phosphate synthase / aspartate carbamoyltransferase / dihydroorotase: cad (120807858).
3) Carbamoyl phosphate => L-Citrulline. Reaction R01398 (otc), as in step 2 of reaction sequence 1.
4) L-Citrulline => N-(L-Arginino)succinate. Reaction R01954 (ass1), as in step 3 of reaction sequence 1.
5) N-(L-Arginino)succinate => L-Arginine. Reaction R01086 (asl), as in step 4 of reaction sequence 1.
6) L-Arginine => CO2 + Ammonia. Reaction R13308. No gene is listed for this step.

Further reactions
* L-Glutamate => N-Acetyl-L-glutamate. Acetyl-CoA + L-Glutamate <=> CoA + N-Acetyl-L-glutamate (R00259, EC 2.3.1.1). Catalysed by N-acetylglutamate synthase: nags (120828329).
* N-Acetylornithine => L-Ornithine. N-Acetylornithine + H2O <=> Acetate + L-Ornithine (R00669, EC 3.5.1.14). Catalysed by aminoacylase: 120835815.
* L-Glutamate <=> Ammonia. L-Glutamate + NAD+ + H2O <=> 2-Oxoglutarate + Ammonia + NADH + H+ (R00243, EC 1.4.1.3). Catalysed by glutamate dehydrogenase (NAD(P)+): glud1b (120818999), 120820466.
* L-Glutamate <=> Ammonia. L-Glutamate + NADP+ + H2O <=> 2-Oxoglutarate + Ammonia + NADPH + H+ (R00248, EC 1.4.1.3). Catalysed by glutamate dehydrogenase (NAD(P)+): glud1b, 120820466.
* L-Arginine <=> L-Citrulline. 2 L-Arginine + 4 Oxygen + 3 NADPH + 3 H+ <=> 2 Nitric oxide + 2 L-Citrulline + 3 NADP+ + 4 H2O (R00557, EC 1.14.13.39). Catalysed by nitric-oxide synthase, brain: nos1 (120830799).
* L-Glutamine => Ammonia. L-Glutamine + H2O <=> L-Glutamate + Ammonia (R00256, EC 3.5.1.2, 6.3.5.5). Catalysed by glutaminase: glsb (120834094), gls2b (120834583), 120829699, 120826653; carbamoyl-phosphate synthase / aspartate carbamoyltransferase / dihydroorotase: cad.
* 2-Oxoglutarate => L-Glutamate. L-Alanine + 2-Oxoglutarate <=> Pyruvate + L-Glutamate (R00258, EC 2.6.1.2). Catalysed by alanine transaminase: 120824075, gpt2 (120810948), si:ch211-217a12.1 (120811493), gpt (120815672), 120815864.
* 2-Oxoglutarate => L-Glutamate. L-Aspartate + 2-Oxoglutarate <=> Oxaloacetate + L-Glutamate (R00355, EC 2.6.1.1). Catalysed by aspartate aminotransferase, cytoplasmic: got1l1 (120830602), got1 (120820706), 120813083; aspartate aminotransferase, mitochondrial: 120833472.

Compounds on the reference map, across all species
CO2; Ammonia; L-Glutamate; 2-Oxoglutarate; L-Aspartate; L-Arginine; L-Glutamine; L-Ornithine; Urea; Fumarate; Carbamoyl phosphate; L-Citrulline; N-Acetylornithine; N-Acetyl-L-glutamate; Urea-1-carboxylate; N-Acetyl-L-glutamate 5-semialdehyde; N-(L-Arginino)succinate; N-Acetyl-L-glutamate 5-phosphate; N-Acetyl-L-citrulline; LysW-L-glutamate; LysW-L-glutamyl 5-phosphate; LysW-L-glutamate 5-semialdehyde; LysW-L-ornithine

The pathway described above: Arginine biosynthesis - Gasterosteus aculeatus (three-spined stickleback)
KEGG pathway gat00220
Class: Metabolism > Amino acid metabolism

Modules complete in this genome
* Urea cycle (M00029)
* Arginine biosynthesis, ornithine => arginine (M00844)

Related pathways
* Citrate cycle (TCA cycle); Pyrimidine metabolism; Alanine, aspartate and glutamate metabolism; Arginine and proline metabolism; D-Amino acid metabolism; Nitrogen metabolism
